Valine, leucine, and isoleucine metabolism in Helicobacter heilmannii
Subsystem of EMBL GEMs Helicobacter heilmannii, a genome-scale metabolic model of Helicobacter heilmannii. It holds 9 reactions and 3 genes.
The model file names no subsystems; reactions are grouped by the subsystem or pathway that their identifiers have in BiGG, VMH, KEGG or MetaCyc, so a group may be only a fragment of its pathway.

1. Ketol-acid reductoisomerase (2,3-dihydroxy-3-methylbutanoate) (KARA1), EC 1.1.1.86
   (R)-2,3-Dihydroxy-3-methylbutanoate + Nicotinamide adenine dinucleotide phosphate <=> (S)-2-Acetolactate + H+ + Nicotinamide adenine dinucleotide phosphate - reduced  (cytosol)

2. L-threonine deaminase (THRD_L), EC 4.3.1.19
   L-Threonine => 2-Oxobutanoate + Ammonium  (cytosol)
   Genes: WP_015107057.1

3. 2-aceto-2-hydroxybutanoate synthase (ACHBS), EC 2.2.1.6
   2-Oxobutanoate + H+ + Pyruvate => (S)-2-Aceto-2-hydroxybutanoate + CO2  (cytosol)

4. Ketol-acid reductoisomerase (2-Acetolactate) (KARA2), EC 1.1.1.86
   (S)-2-Aceto-2-hydroxybutanoate + H+ + Nicotinamide adenine dinucleotide phosphate - reduced <=> (R)-2,3-Dihydroxy-3-methylpentanoate + Nicotinamide adenine dinucleotide phosphate  (cytosol)
   Genes: ilvC [WP_053825673_1]

5. Dihydroxy-acid dehydratase (2,3-dihydroxy-3-methylpentanoate) (DHAD2), EC 4.2.1.9
   (R)-2,3-Dihydroxy-3-methylpentanoate => (S)-3-Methyl-2-oxopentanoate + H2O  (cytosol)

6. Isoleucine transaminase (ILETA), EC 2.6.1.42
   2-Oxoglutarate + L-Isoleucine <=> (S)-3-Methyl-2-oxopentanoate + L-Glutamate  (cytosol)
   Genes: AOG36_RS05930 [WP_015107033_1]

7. Leucine transaminase (LEUTA), EC 2.6.1.67
   2-Oxoglutarate + L-Leucine <=> 4-Methyl-2-oxopentanoate + L-Glutamate  (cytosol)

8. Leucine transaminase (irreversible) (LEUTAi), EC 2.6.1.67
   4-Methyl-2-oxopentanoate + L-Glutamate => 2-Oxoglutarate + L-Leucine  (cytosol)
   Genes: AOG36_RS05930 [WP_015107033_1]

9. Valine transaminase (VALTA), EC 2.6.1.6
   2-Oxoglutarate + L-Valine <=> 3-Methyl-2-oxobutanoate + L-Glutamate  (cytosol)
   Genes: AOG36_RS05930 [WP_015107033_1]